A KEGG organism pathway
Organism: Usitatibacter rugosus (Prokaryotes > Bacteria > Betaproteobacteria > Usitatibacter)
Genes are placed on KEGG's reference pathway by orthology. The organism may not use every step.

Reaction sequence 1:
1) L-Aspartate => Iminoaspartate. L-Aspartate + Oxygen <=> Iminoaspartate + Hydrogen peroxide (R00481, EC 1.4.3.16). Catalysed by L-aspartate oxidase: nadB (DSM104443_02388).
2) Iminoaspartate => Quinolinate. Quinolinate + 2 H2O + Orthophosphate <=> Iminoaspartate + Glycerone phosphate (R04292, EC 2.5.1.72). Catalysed by quinolinate synthase: nadA (DSM104443_00858).
3) Quinolinate => Nicotinate D-ribonucleotide. Nicotinate D-ribonucleotide + Diphosphate + CO2 <=> Quinolinate + 5-Phospho-alpha-D-ribose 1-diphosphate (R03348, EC 2.4.2.19). Catalysed by nicotinate-nucleotide pyrophosphorylase (carboxylating): nadC (DSM104443_02447).
4) Nicotinate D-ribonucleotide <=> Deamino-NAD+. ATP + Nicotinate D-ribonucleotide <=> Diphosphate + Deamino-NAD+ (R03005, EC 2.7.7.18). Catalysed by nicotinate-nucleotide adenylyltransferase: nadD (DSM104443_00145).
5) Deamino-NAD+ => NAD+. ATP + Deamino-NAD+ + L-Glutamine + H2O <=> AMP + Diphosphate + NAD+ + L-Glutamate (R00257, EC 6.3.5.1). Catalysed by NAD+ synthase (glutamine-hydrolysing): nadE (DSM104443_02622).

Further reactions:
* Succinate semialdehyde => Succinate. Succinate semialdehyde + NAD+ + H2O <=> Succinate + NADH + H+ (R00713, EC 1.2.1.16). Catalysed by succinate-semialdehyde dehydrogenase / glutarate-semialdehyde dehydrogenase: araE (DSM104443_03360), davD (DSM104443_03457).
* Succinate semialdehyde => Succinate. Succinate semialdehyde + NADP+ + H2O <=> Succinate + NADPH + H+ (R00714, EC 1.2.1.16, 1.2.1.79). Catalysed by succinate-semialdehyde dehydrogenase / glutarate-semialdehyde dehydrogenase: araE, davD.
* Nicotinate D-ribonucleotide => Nicotinate D-ribonucleoside. Nicotinate D-ribonucleotide + H2O <=> Nicotinate D-ribonucleoside + Orthophosphate (R03346, EC 3.1.3.5). Catalysed by 5'-nucleotidase: yhcR (DSM104443_02021); 5'/3'-nucleotidase: surE (DSM104443_02478).
* Nicotinamide D-ribonucleotide <=> NAD+. ATP + Nicotinamide D-ribonucleotide <=> Diphosphate + NAD+ (R00137, EC 2.7.7.18). Catalysed by nicotinate-nucleotide adenylyltransferase: nadD.
* NAD+ => NADP+. ATP + NAD+ <=> ADP + NADP+ (R00104, EC 2.7.1.23). Catalysed by NAD+ kinase: nadK (DSM104443_01605).
* NAD+ <=> NADP+. NADPH + NAD+ <=> NADP+ + NADH (R00112, EC 1.6.1.1). Catalysed by NAD(P) transhydrogenase: sthA_2 (DSM104443_01873).
* NAD+ <=> NADP+. NADPH + NAD+ + H+ <=> NADP+ + NADH + H+ (R13176, EC 7.1.1.1). Catalysed by proton-translocating NAD(P)+ transhydrogenase subunit alpha: pntA (DSM104443_03563); proton-translocating NAD(P)+ transhydrogenase subunit beta: pntB (DSM104443_03564).
* Nicotinamide D-ribonucleotide => Nicotinate D-ribonucleotide. Nicotinamide D-ribonucleotide + H2O <=> Nicotinate D-ribonucleotide + Ammonia (R02322, EC 3.5.1.42). Catalysed by nicotinamide-nucleotide amidase: pncC_1 (DSM104443_01443).
* Nicotinamide D-ribonucleotide => Nicotinamide-beta-riboside. Nicotinamide D-ribonucleotide + H2O <=> Nicotinamide-beta-riboside + Orthophosphate (R02323, EC 3.1.3.5). Catalysed by 5'-nucleotidase: yhcR; 5'/3'-nucleotidase: surE.

The pathway described above: Nicotinate and nicotinamide metabolism - Usitatibacter rugosus
KEGG pathway uru00760
Class: Metabolism > Metabolism of cofactors and vitamins

Modules complete in this genome:
* NAD biosynthesis, aspartate => quinolinate => NAD (M00115)
